One subsystem of AGORA2 Parabacteroides distasonis ERR2230165, a genome-scale metabolic model of Parabacteroides distasonis ERR2230165, version 2.01: 12 reactions and 20 genes.
Reactions are grouped by the subsystem they have in other AGORA2 strains.

reaction | equation | compartment | EC | gene rule | PMID
Carbamoyl-Phosphate Synthase (Glutamine-Hydrolysing) | 2 ATP + L-glutamine + H2O + Bicarbonate -> 2 ADP + Carbamoyl phosphate + L-glutamate + 2 H+ + phosphate | cytoplasm | 6.3.5.5 | (ERR2230165.contigs.RAST.CDS.1802 or ERR2230165.contigs.RAST.CDS.2873 or ERR2230165.contigs.RAST.CDS.3244) and ERR2230165.contigs.RAST.CDS.1803 | -
aspartate carbamoyltransferase | L-aspartate + Carbamoyl phosphate -> N-Carbamoyl-L-aspartate + H+ + phosphate | cytoplasm | 2.1.3.2 | ERR2230165.contigs.RAST.CDS.20 or ERR2230165.contigs.RAST.CDS.19 | -
Dihydroorotase | (S)-dihydroorotate + H2O <-> N-Carbamoyl-L-aspartate + H+ | cytoplasm | 3.5.2.3 | ERR2230165.contigs.RAST.CDS.373 | -
CTP Synthase (Glutamine) | ATP + L-glutamine + H2O + UTP -> ADP + CTP + L-glutamate + 2 H+ + phosphate | cytoplasm | 6.3.4.2 | ERR2230165.contigs.RAST.CDS.257 | -
dihydoorotic acid dehydrogenase (quinone8) | (S)-dihydroorotate + Ubiquinone-8 -> Orotate + Ubiquinol-8 | cytoplasm | 1.3.5.2 | (ERR2230165.contigs.RAST.CDS.4293 and ERR2230165.contigs.RAST.CDS.4292) or ERR2230165.contigs.RAST.CDS.3152 | -
Orotidine-5-phosphate pyrophosphate phosphoribosyltransferase | Orotate + 5-Phospho-alpha-D-ribose 1-diphosphate -> Orotidine 5-phosphate + Diphosphate | cytoplasm | 2.4.2.10 | ERR2230165.contigs.RAST.CDS.3437 | -
Orotidine-5-Phosphate Decarboxylase | H+ + Orotidine 5-phosphate -> CO2 + UMP | cytoplasm | 4.1.1.23 | ERR2230165.contigs.RAST.CDS.3830 | -
dihydroorotic acid (menaquinone-8) | (S)-dihydroorotate + Menaquinone 8 -> Menaquinol 8 + Orotate | cytoplasm | 1.3.5.2 | (ERR2230165.contigs.RAST.CDS.4293 and ERR2230165.contigs.RAST.CDS.4292) or ERR2230165.contigs.RAST.CDS.3152 | -
Uridine Kinase (ATP:Uridine) | ATP + Uridine -> ADP + H+ + UMP | cytoplasm | 2.7.1.213, 2.7.1.48 | ERR2230165.contigs.RAST.CDS.4392 or ERR2230165.contigs.RAST.CDS.3168 | -
uridine kinase (GTP:Uridine) | GTP + Uridine -> GDP + H+ + UMP | cytoplasm | 2.7.1.48 | ERR2230165.contigs.RAST.CDS.4392 or ERR2230165.contigs.RAST.CDS.3168 | -
uridine kinase (ITP:Uridine) | ITP(3-) + Uridine -> H+ + IDP(3-) + UMP | cytoplasm | 2.7.1.48 | ERR2230165.contigs.RAST.CDS.3168 or ERR2230165.contigs.RAST.CDS.4392 | -
yUMP synthetase | alpha-D-Ribose 5-phosphate + uracil <-> H2O + Pseudouridine 5-phosphate | cytoplasm | 4.2.1.70 | (ERR2230165.contigs.RAST.CDS.1542 and ERR2230165.contigs.RAST.CDS.4064) or (ERR2230165.contigs.RAST.CDS.3464 and ERR2230165.contigs.RAST.CDS.1481 and unknown genes and ERR2230165.contigs.RAST.CDS.3654) | -

Subsystem: Pyrimidine synthesis